Na+-translocating Fd:NADH oxidoreductase in Mergibacter septicus 27517-4-I1

Genome GCF_003265225.1 (Gammaproteobacteria); 5 of 6 orthologous groups present.

- RnfA, Na+-translocating ferredoxin:NAD+ oxidoreductase RNF, RnfA subunit (COG4657; EC 7.2.1.2): CEP47_RS03995 (WP_261920842.1, 193 aa)
  2 reduced [2Fe-2S]-[ferredoxin] + Na(+)(in) + NAD(+) + H(+) = 2 oxidized [2Fe-2S]-[ferredoxin] + Na(+)(out) + NADH
- RnfB, Na+-translocating ferredoxin:NAD+ oxidoreductase RNF, RnfB subunit (COG2878; EC 7.2.1.2): CEP47_RS04000 (WP_261920841.1, 202 aa)
  2 reduced [2Fe-2S]-[ferredoxin] + Na(+)(in) + NAD(+) + H(+) = 2 oxidized [2Fe-2S]-[ferredoxin] + Na(+)(out) + NADH
- RnfD, Na+-translocating ferredoxin:NAD+ oxidoreductase  RNF, RnfD subunit (COG4658; EC 7.2.1.2): CEP47_RS04010 (WP_261920840.1, 360 aa)
  2 reduced [2Fe-2S]-[ferredoxin] + Na(+)(in) + NAD(+) + H(+) = 2 oxidized [2Fe-2S]-[ferredoxin] + Na(+)(out) + NADH
- RnfE, Na+-translocating ferredoxin:NAD+ oxidoreductase  RNF, RnfE subunit (COG4660; EC 7.2.1.2): CEP47_RS04020 (WP_261920839.1, 236 aa)
  2 reduced [2Fe-2S]-[ferredoxin] + Na(+)(in) + NAD(+) + H(+) = 2 oxidized [2Fe-2S]-[ferredoxin] + Na(+)(out) + NADH
- RnfG, Na+-translocating ferredoxin:NAD+ oxidoreductase RNF, RnfG subunit (COG4659; EC 7.2.1.2): CEP47_RS04015 (WP_261920988.1, 210 aa)
  2 reduced [2Fe-2S]-[ferredoxin] + Na(+)(in) + NAD(+) + H(+) = 2 oxidized [2Fe-2S]-[ferredoxin] + Na(+)(out) + NADH
Not found in this genome: RnfC (COG4656)
